Organism: Verruconis gallopava. Proteins placed by automatic annotation (unreviewed entries).

Other members. Genes: PV09_06352 (A0A0D1XIN8), PV09_00306 (A0A0D1Y328), PV09_03623 (A0A0D1YYI4), PV09_02875 (A0A0D1Z0D4), PV09_08522 (A0A0D2A0L3), PV09_07955 (A0A0D2A274), PV09_06031 (A0A0D2A7R0), PV09_05480 (A0A0D2A9I3), PV09_05149 (A0A0D2AB78), PV09_03391 (A0A0D2AEY6), PV09_03940 (A0A0D2AG03), PV09_03481 (A0A0D2AGD3), PV09_02032 (A0A0D2AJX8), PV09_00021 (A0A0D2AQW9), PV09_03875 (A0A0D2B219), PV09_01797 (A0A0D2B9G4), PV09_00200 (A0A0D2BCX1)

Pathway: protein ubiquitination (protein modification) in Verruconis gallopava.
